Organism: Beta vulgaris subsp. vulgaris
Source: MapMan bin assignment (MapMan store resource 534)

Genes assigned to this bin (2):
- bv9_217070_oskk
- bv1_006170_fdyj

MapMan bin: Phytohormone action > signalling peptides > NCRP (non-cysteine-rich-peptide) category > CIF-peptide activity > CIF-precursor polypeptide
Identifier: 11.10.1.4.2
Parent bin: Phytohormone action > signalling peptides > NCRP (non-cysteine-rich-peptide) category > CIF-peptide activity
